Organism: Tessaracoccus lapidicaptus. Proteins placed by automatic annotation (unreviewed entries).

Sub-pathway: L-cysteine from L-serine
Step 1 of 2: serine O-acetyltransferase (EC 2.3.1.30). Genes: BCR15_00640 (A0A1C0AQH2)
  L-serine + acetyl-CoA = O-acetyl-L-serine + CoA [RHEA:24560]

Pathway: L-cysteine biosynthesis (amino-acid biosynthesis) in Tessaracoccus lapidicaptus.
